A KEGG organism pathway
Organism: Neoundibacterium parvum (Prokaryotes > Bacteria > Betaproteobacteria > Neoundibacterium)
Projected from a reference pathway through KEGG orthologs, so not all of it need apply to this organism.

## Reactions
- 2,5-Dichloro-carboxymethylenebut-2-en-4-olide => 2,5-Dichloro-4-oxohex-2-enedioate. 2,5-Dichloro-carboxymethylenebut-2-en-4-olide + H2O <=> 2,5-Dichloro-4-oxohex-2-enedioate (R06835, EC 3.1.1.45). Catalysed by carboxymethylenebutenolidase: EJN92_05065.
- Chloroacetic acid => Glycolate. Chloroacetic acid + H2O <=> Glycolate + Hydrochloric acid (R05287, EC 3.8.1.2). Catalysed by 2-haloacid dehalogenase: EJN92_17265.
- cis-2-Chloro-4-carboxymethylenebut-2-en-1,4-olide => 2-Chloromaleylacetate. cis-2-Chloro-4-carboxymethylenebut-2-en-1,4-olide + H2O <=> 2-Chloromaleylacetate (R05511, EC 3.1.1.45). Catalysed by carboxymethylenebutenolidase: EJN92_05065.
- trans-4-Carboxymethylenebut-2-en-4-olide => 2-Maleylacetate. trans-4-Carboxymethylenebut-2-en-4-olide + H2O <=> 2-Maleylacetate (R06838, EC 3.1.1.45). Catalysed by carboxymethylenebutenolidase: EJN92_05065.
- cis-4-Carboxymethylenebut-2-en-4-olide => 2-Maleylacetate. cis-4-Carboxymethylenebut-2-en-4-olide + H2O <=> 2-Maleylacetate (R03893, EC 3.1.1.45). Catalysed by carboxymethylenebutenolidase: EJN92_05065.
- Protoanemonin => cis-Acetylacrylate. Protoanemonin + H2O <=> cis-Acetylacrylate (R05510, EC 3.1.1.45). Catalysed by carboxymethylenebutenolidase: EJN92_05065.
- 2,3,5-Trichlorodienelactone => 2,3,5-Trichloromaleylacetate. 2,3,5-Trichlorodienelactone + H2O <=> 2,3,5-Trichloromaleylacetate (R09136, EC 3.1.1.45). Catalysed by carboxymethylenebutenolidase: EJN92_05065.

The pathway described above: Chlorocyclohexane and chlorobenzene degradation - Neoundibacterium parvum
KEGG pathway upv00361
Class: Metabolism > Xenobiotics biodegradation and metabolism
